AMP biosynthesis via salvage pathway in Methylocystis hirsuta

Class: Purine metabolism. Proteins placed by automatic annotation (unreviewed entries).

Sub-pathway: AMP from ADP
Step 1 of 1: adenylate kinase (EC 2.7.4.3). Genes: adk (D1O30_16695, A0A3M9XRS3)
  AMP + ATP = 2 ADP [RHEA:12973]

Sub-pathway: AMP from adenine
Step 1 of 1: adenine phosphoribosyltransferase (EC 2.4.2.7). Genes: apt (D1O30_15040, A0A3M9XR44)
  AMP + diphosphate = 5-phospho-alpha-D-ribose 1-diphosphate + adenine [RHEA:16609]
